Coenzyme metabolism > iron-sulfur cluster assembly machinery > plastidial SUF system > transfer phase > assembly factor (IBA57)
Lonicera japonica, MapMan bin assignment (PLAZA 5.0)

Identifier: 7.11.1.2.4
Parent bin: Coenzyme metabolism > iron-sulfur cluster assembly machinery > plastidial SUF system > transfer phase

Genes assigned to this bin (1):
- Lj9A304G82
